Organism: Tindallia californiensis. Proteins placed by automatic annotation (unreviewed entries).

Sub-pathway: D-ribose 5-phosphate from beta-D-ribopyranose
Step 1 of 2: D-ribose pyranase (EC 5.4.99.62). Genes: rbsD (SAMN05192546_10754, A0A1H3PS55)
  beta-D-ribopyranose = beta-D-ribofuranose [RHEA:25432]
Step 2 of 2: ribokinase (EC 2.7.1.15). Genes: rbsK (SAMN05192546_10142, A0A1H3I9F0)
  D-ribose + ATP = D-ribose 5-phosphate + ADP + H(+) [RHEA:13697]

Pathway: D-ribose degradation (carbohydrate metabolism) in Tindallia californiensis.
